Tricarboxylic acid cycle in Iodidimonas nitroreducens

Class: Carbohydrate metabolism. Proteins placed by automatic annotation (unreviewed entries).

Sub-pathway: isocitrate from oxaloacetate
Step 1 of 2: citrate synthase (unknown stereospecificity) (EC 2.3.3.16); citrate (Si)-synthase (EC 2.3.3.1). Genes: JCM17846_06260 (A0A5A7N5F2)
  oxaloacetate + acetyl-CoA + H2O = citrate + CoA + H(+) [RHEA:16845]
Step 2 of 2: aconitate hydratase (EC 4.2.1.3); 2-methylisocitrate dehydratase (EC 4.2.1.99). Genes: JCM17846_04580 (A0A5A7N6X3)
  citrate = D-threo-isocitrate [RHEA:10336]
  (2S,3R)-3-hydroxybutane-1,2,3-tricarboxylate = 2-methyl-cis-aconitate + H2O [RHEA:17941]

Sub-pathway: succinate from succinyl-CoA (ligase route)
Step 1 of 1: succinate--CoA ligase (ADP-forming) (EC 6.2.1.5); succinate--CoA ligase (GDP-forming) (EC 6.2.1.4). Genes: sucD (JCM17846_24060, A0A5A7NAG6)
  succinate + ATP + CoA = succinyl-CoA + ADP + phosphate [RHEA:17661]
  GTP + succinate + CoA = succinyl-CoA + GDP + phosphate [RHEA:22120]
Step 1 of 1: succinate--CoA ligase (ADP-forming) (EC 6.2.1.5); succinate--CoA ligase (GDP-forming) (EC 6.2.1.4); malate--CoA ligase (EC 6.2.1.9). Genes: sucC (JCM17846_24070, A0A5A7NAP2)
  succinate + ATP + CoA = succinyl-CoA + ADP + phosphate [RHEA:17661]
  GTP + succinate + CoA = succinyl-CoA + GDP + phosphate [RHEA:22120]
  (S)-malate + ATP + CoA = (S)-malyl-CoA + ADP + phosphate [RHEA:26193]

Sub-pathway: fumarate from succinate (eukaryal route)
Step 1 of 1: succinate dehydrogenase (EC 1.3.5.1). Genes: sdhA (JCM17846_21350, A0A5A7N7Y5), sdhB (JCM17846_21340, A0A5A7N7Y6)
  a quinone + succinate = fumarate + a quinol [RHEA:40523]

Sub-pathway: (S)-malate from fumarate
Step 1 of 1: fumarate hydratase (EC 4.2.1.2). Genes: fumC (JCM17846_16690, A0A5A7N7P5)
  (S)-malate = fumarate + H2O [RHEA:12460]

Not placed at a step:
Other members. Genes: JCM17846_06250 (A0A5A7N3U7), JCM17846_21360 (A0A5A7N9J6), JCM17846_27570 (A0A5A7NBS9)
